Phosphatidylglycerol biosynthesis in Aquibacillus halophilus

Class: Phospholipid metabolism. Proteins placed by automatic annotation (unreviewed entries).

Sub-pathway: phosphatidylglycerol from CDP-diacylglycerol
Step 1 of 2: CDP-diacylglycerol--glycerol-3-phosphate 1-phosphatidyltransferase (EC 2.7.8.5). Genes: pgsA (GH741_08100, A0A6A8DDP6)
  a CDP-1,2-diacyl-sn-glycerol + sn-glycerol 3-phosphate = a 1,2-diacyl-sn-glycero-3-phospho-(1'-sn-glycero-3'-phosphate) + CMP + H(+) [RHEA:12593]
